# Taurine and hypotaurine metabolism - Streptomyces vietnamensis
KEGG pathway svt00430
Organism: Streptomyces vietnamensis (Prokaryotes > Bacteria > Actinomycetota > Streptomyces)
Projected from a reference pathway through KEGG orthologs, so not all of it need apply to this organism.
Class: Metabolism > Metabolism of other amino acids

[Phosphate acetyltransferase-acetate kinase pathway, acetyl-CoA => acetate (module M00579, complete in this genome)]
(1) Acetyl-CoA <=> Acetyl phosphate. Acetyl-CoA + Orthophosphate <=> CoA + Acetyl phosphate (R00230, EC 2.3.1.8). Catalysed by phosphate acetyltransferase: SVTN_26145.
(2) Acetyl phosphate <=> Acetate. ATP + Acetate <=> ADP + Acetyl phosphate (R00315, EC 2.7.2.1). Catalysed by acetate kinase: SVTN_26140.

[Further reactions]
  L-Cysteate => Taurine. L-Cysteate <=> Taurine + CO2 (R01682, EC 4.1.1.15). Catalysed by glutamate decarboxylase: SVTN_18005.
  2-Oxoglutarate + Taurine => L-Glutamate + Sulfoacetaldehyde. Taurine + 2-Oxoglutarate <=> Sulfoacetaldehyde + L-Glutamate (R01684, EC 2.6.1.55). Catalysed by taurine---2-oxoglutarate transaminase: SVTN_17540.
  L-Glutamate => 2-Oxoglutarate. L-Glutamate + NAD+ + H2O <=> 2-Oxoglutarate + Ammonia + NADH + H+ (R00243, EC 1.4.1.2). Catalysed by glutamate dehydrogenase: SVTN_14620.
  Taurine => 5-L-Glutamyl-taurine. (5-L-Glutamyl)-peptide + Taurine <=> Peptide + 5-L-Glutamyl-taurine (R01687, EC 2.3.2.2). Catalysed by gamma-glutamyltranspeptidase / glutathione hydrolase: SVTN_30580.
  L-Alanine <=> Pyruvate. L-Alanine + NAD+ + H2O <=> Pyruvate + Ammonia + NADH + H+ (R00396, EC 1.4.1.1). Catalysed by alanine dehydrogenase: SVTN_08475.
  3-Sulfino-L-alanine => Hypotaurine. 3-Sulfino-L-alanine <=> Hypotaurine + CO2 (R02466, EC 4.1.1.15). Catalysed by glutamate decarboxylase: SVTN_18005.

[Modules complete in this genome]
  Phosphate acetyltransferase-acetate kinase pathway, acetyl-CoA => acetate (M00579)
